# not assigned (part 4 of 5)

Organism: Arabidopsis thaliana
Source: MapMan bin assignment (Mercator4 X4, Ensembl Plants 39)

not assigned > not annotated, continued:
AT3G22220, AT3G29280, AT1G68723, AT5G60000, AT3G30820, AT5G10695, EDA8, AT1G72141, AT4G27390, AT2G07641, AT4G19590, AT3G22090, AT4G28690, AT3G50370, AT1G44542, AT2G45720, AT1G04778, AT3G28700, AT5G12280, AT1G01920, AT3G25870, AT5G55610, AT4G38775, AT5G04860, AT4G33660,
AT3G02640, AT2G36290, AT1G26290, AT1G28400, AT3G29785, AT2G31710, AT2G01035, AT5G05310, AT1G24240, AT2G35343, AT4G14530, AT4G06655, AT2G38630, AT5G15745, AT4G19880, AT3G16525, AT1G77122, AT3G02420, AT5G66490, AT5G26717, AT5G39640, AT5G44580, AT3G52220, AT1G76770, MOP10,
AT5G15030, AT5G14890, AT1G11970, AT3G03160, AT2G32160, AT2G07656, GASA5, AT5G12310, AT2G24683, AT2G13125, AT3G28720, AT5G22270, AT1G13143, AT4G37483, AT3G11810, AT5G41980, AT2G29850, AT4G27435, AT5G65170, AT4G02482, AT5G60260, AT2G21440, AT1G33945, AT4G03410, AT1G62421,
AT4G00651, AT2G23120, AT5G13210, AT1G58223, AT5G25195, AT5G02690, AT5G25000, AT4G08760, AT5G15000, AT1G05550, AT5G65005, AT2G44925, AT3G27900, AT1G65484, RALFL17, AT4G22400, AT1G04445, AT2G20210, SOB5, AT1G26920, AT1G23690, AT2G07626, AT1G10190, AT5G16810, AT4G31570,
GLC, AT3G28750, AT3G25850, AT3G59880, AT1G30020, AT1G30260, AT2G41445, AT1G61350, AT3G54200, AT1G47940, AT1G16560, TRM33, AT3G02500, AT5G40310, AT1G19130, AT3G04960, AT5G41560, AT1G80280, AT1G75190, AT4G04614, AT1G68730, AT2G10920, AT5G48050, AT5G47830, AT2G41440,
AT5G11820, AT2G38025, AT5G50060, AT2G11205, AT4G09860, AT4G08690, AT4G01270, AT4G29905, AT3G50030, AT1G58248, AT3G06780, AT2G14045, AT3G23245, AT5G04670, AT3G31910, AT1G67025, AT2G23820, AT3G25597, AT4G16060, AT3G44716, AT3G15251, AT2G03570, AT1G49420, AT4G05631, AT5G13565,
AT5G20460, AT5G05965, AT3G20380, AT1G56020, AT4G38060, AT3G22240, AT5G55680, AT5G17440, AT1G49930, AT2G46455, AT3G03350, AT1G06930, AT5G19800, AT1G24390, AT1G04890, AT3G63052, AT3G57570, AT1G02816, AT1G61093, AT3G13010, AT3G13403, AT1G43825, HSP1, AT5G37920, AT3G01326,
AT4G04990, AT2G41120, AT2G22465, AT5G60350, AT5G38220, AT1G08670, AT5G25920, AT1G22200, AT1G47389, AT3G62330, AT4G01985, AT3G28193, AT2G37750, AT5G01260, RSY3, AT3G25120, AT4G10290, AT1G17090, AT5G23411, AT5G11660, AT3G06085, AT2G30680, AT5G28235, AT1G77655, AT2G26865,
AT1G19480, AT3G50640, AT3G23930, AT4G37190, AT4G02360, AT4G21820, AT5G50361, AT1G11480, AT1G55440, AT4G01810, AT1G67780, AT5G47740, EDA34, AT4G19610, AT3G03700, AT1G56310, AT3G12540, AT3G21680, AT2G15860, AT2G32050, AT3G61690, AT3G11560, AT1G13530, AT1G26530, iqd8,
AT4G08876, AT2G22145, AT5G10435, AT1G18975, AT5G17590, AT2G25950, AT4G07990, AT1G69650, AT2G15590, AT5G02210, AT2G28780, AT3G13432, AT3G43837, AT2G39865, AT4G02550, AT4G02180, AT1G57777, MRU1, AT3G48230, AT3G20155, AT1G02700, AT1G18193, AT3G26934, AT2G25215, AT1G42525,
AT4G35940, AT3G44753, AT5G67610, AT1G34800, AT1G67270, AT3G26800, AT1G53450, AT2G10545, AT2G13295, AT3G60560, AT1G30170, AT1G52440, AT3G11165, AT1G62210, AT5G38060, MEE13, AT1G37020, AT2G11270, PDE327, AT5G28463, AT1G12650, AT5G10700, AT2G15170, AT1G68430, AT3G56250,
LETM2, AT3G19552, AT3G07120, AT1G53935, AT1G44835, AT1G05950, AT1G48725, AT3G03270, AT4G19200, AT4G15830, AT1G75560, AT4G29700, AT2G13290, AT5G04910, AT2G07627, AT4G12555, AT5G20200, AT3G49115, AT5G57040, AT5G37430, AT1G65720, AT4G23493, AT1G06510, AT1G03660, AT5G49260,
AT5G66090, AT1G21790, AT2G01220, AT1G67920, AT5G64401, AT4G24920, HON5, AT3G22070, AT2G22530, AT3G61840, AT3G01961, AT2G15710, AT3G05770, ALL1, AT1G72500, AT5G59170, AT1G26815, AT5G03995, AT1G28530, AT1G53340, AT5G01740, AT1G52857, AT4G23882, AT2G03320, AT4G00872,
AT4G33740, AT5G40855, AT4G21192, AT4G34280, AT5G05020, AT5G65880, AT5G20660, AT5G38090, AT2G38580, AT1G39070, AT3G13275, AT1G24265, AT2G20250, AT3G04855, AT2G05230, AT5G14920, AT5G11240, AT2G28085, AT3G60090, AT2G15900, AT5G23390, AT5G63150, AT1G14205, AT3G52070, AT2G24040,
AT5G36810, AT3G50570, AT5G21080, AT2G26120, AtS40-3, AT5G37710, AT2G02635, AT3G01860, AT3G28230, AT1G50080, AT4G24600, AT2G24970, AT4G01650, AT2G38890, AT4G36105, AT1G72080, AT3G02125, AT2G03640, AT5G61300, AT5G01150, AT3G43583, AT3G62360, AT3G24929, AT5G46320, AT3G60440,
AT1G61097, AT1G27290, AT2G18938, AT4G39955, AT2G07644, AT5G41140, AT3G57250, AT5G32440, AT2G23755, AT1G51090, AT2G16630, AT5G22310, AT4G09035, AT5G52700, AT4G33600, AT1G20070, AT5G07890, AT5G35050, AT5G22520, AT3G14560, AT2G14110, AT5G03390, AT1G01210, AT2G14378, AT3G27325,
AT5G12930, AT5G09620, AT2G27660, AT5G42290, AT1G18720, AT3G25680, AT4G32460, AT2G01990, AT3G11950, AT2G05655, AT5G05250, AT1G02710, AT5G19270, ELP, AT4G32190, KIN2, MYB95, AT5G54165, AT1G19690, AT3G44006, AT4G12690, AT4G05400, AT2G34224, AT3G15909, AT2G41417,
AT4G27585, AT1G10880, AT3G63290, AT4G20935, AT2G45135, AT5G27560, AT4G13150, AT5G11760, AT5G36460, AT1G79480, AT5G39775, AT1G64253, AT3G12440, AT4G12950, emb1381, AT5G21940, GC1, AT1G69360, AT5G38360, AT4G31115, AT2G02023, AT3G24460, AT3G56820, AT1G55960, AT4G07825,
AT3G26110, AT1G33250, AT5G22150, TPR15, AT2G33735, AT2G19550, AT4G28310, AT3G06990, AT2G34357, AT1G53542, AT1G09995, AT5G36380, AT3G52460, AT4G11350, AT3G09140, Cand6, AT3G44718, AT3G11780, AT4G24265, AT5G03460, AT4G28370, AT2G21500, TRM21, AT1G80500, AT5G04347,
AT5G42825, AT2G21420, AT4G08460, AT5G01300, AT5G35195, AT3G15110, AT3G61770, AT1G48010, AT2G27385, AT5G64230, AT2G25560, AT5G08050, AT1G63310, AT4G05270, AT3G07230, AT3G14170, AT3G22540, AT3G05685, AT1G75150, XERO1, AT3G07170, AT3G07450, AT1G47410, AT1G54420, ECT11,
AT2G17660, AT4G35730, AT2G27229, AT2G01175, AT2G20784, AT3G03776, AT3G56430, AT4G16447, AT3G43940, AT2G17580, AT3G21400, AT5G03330, AT3G45248, AT4G05095, AT4G12850, AT1G70470, AT5G23520, AT4G17680, AT5G37420, AT3G24570, AT1G05090, AT2G07775, AT4G38280, AT1G02020, AT2G33180,
AT2G03010, AT4G07868, AT2G34186, AT3G44265, AT1G50790, AT5G51530, AT1G31255, AT4G29200, AT1G63200, AT1G49840, AT1G23580, AT5G22820, AT1G02650, AT1G09890, AT1G34820, AT1G47813, AT2G22270, AT5G39590, AT3G55600, DAW1, AT4G22250, AT2G07290, AT5G54240, AT1G61920, AT3G18180,
AT2G36210, AT1G47278, AT3G45443, AT4G18580, AT5G52190, AT1G30070, AT1G34810, AT1G41920, AT3G17780, AT2G44970, AT5G56985, AT4G22900, AT5G36739, AT5G42280, AT2G37530, AT3G50910, AT4G10870, AT5G54920, AT2G32240, AT1G36622, AT4G30845, AT5G15320, AT3G43850, ENA, AT4G04745,
AT3G07000, EMB1923, AT4G34750, AT5G03495, AT5G33393, AT3G53342, AT5G36310, AT5G37480, AT3G61898, AT5G58570, AT1G11690, AT2G28410, AT5G53710, AT3G05460, AT1G54410, AT1G54590, AT4G09660, AT5G50940, AT5G34885, AT1G16025, AT1G54950, AT3G59840, AT4G10360, AT3G43990, AT5G27247,
AT2G43340, AT5G36420, AT4G08580, AT5G14140, AT3G59870, ECT9, AT1G30860, AT5G50050, AT4G30770, AT5G42530, AT5G59865, iqd17, AT5G19570, AT1G18871, AT5G20820, AT5G52280, AT1G08005, AT1G05220, AT5G03990, AT5G57910, AT5G27170, AT4G01920, AT2G29995, AT3G44100, AT3G26135,
AT3G07790, AT2G46100, AT4G15955, AT1G06045, EMB2759, AT4G02860, AT4G30662, AT4G02920, AT1G22890, AT5G55507, AT1G55335, AT1G48950, AT2G35345, AT1G35181, AT3G16565, AT5G44575, AT5G27330, AT5G28491, AT5G48860, AT5G53592, AT5G03400, AT1G03760, AT4G35660, AT1G75420, AT5G23510,
AT4G02540, AT1G53945, AT3G28810, AT4G32680, AT5G25270, AT5G11600, AT4G34265, AT5G46440, AT5G28400, AT4G09585, AT3G50880, AT2G21530, AT5G39940, AT3G54925, AT2G31140, AT5G28410, AT5G55880, DAZ3, AT3G48205, AT2G16586, AT1G64320, AT2G28400, AT2G40960, AT3G44555, AT3G17130,
AT4G20350, AT2G46300, AT4G32090, AT3G03826, AT1G14688, AT3G17261, AT2G40260, AT1G11240, AT1G67035, AT1G68080, AT2G44380, AT2G15110, AT1G23880, AT5G04690, AT5G16610, AT3G07460, AT1G24267, AT3G42786, AT5G15140, AT3G52075, AT5G40340, AT5G52070, AT3G13240, AT1G44191, AT5G28823,
AT1G15830, AT5G38920, AT2G35090, AT3G45730, AT4G12731, AT5G10200, AT1G33055, AT2G14880, AT4G29690, AT4G33690, AT2G03110, AT1G03165, AT3G62900, AT5G25415, AT4G08740, AT5G14030, AT5G55570, AT1G43970, AT1G62880, AT5G54095, AT3G44580, AT1G61065, AT4G28755, AT3G13740, AT5G53960,
AT3G27930, AT5G18748, AT2G47950, AT5G07545, AT5G46200, AT3G59780, AT4G23870, AT2G12905, AT3G45910, AT1G62920, AT1G05780, AT3G20350, AT4G16400, AT5G28960, AT1G33780, AT2G25270, AT1G53035, AT3G32180, ECT3, AT3G13075, AT1G80540, AT5G24570, AT1G68875, SIS, AT4G30130,
AT1G67540, AT2G32788, AT3G54310, AT5G36710, AT1G54740, AT4G19390, AT1G73120, RIN13, AT1G53800, AT1G11380, AT5G51170, AT4G11390, AT3G19650, AT2G27180, AT1G28410, AT1G31555, AT3G27809, AT1G35040, AT2G42780, AT3G24463, AT4G33145, AT5G02640, AT3G09280, IQD20, AT1G56060,
AT2G35080, AT5G57970, AT4G01870, AT3G45530, AT5G27990, AT3G01620, AT3G58415, AT4G33625, AT4G35680, AT2G03930, ECT5, AT3G45160, AT4G34140, AT4G04423, AT3G24542, DDI1, AT1G62333, AT1G16170, MEE50, AT3G51620, AT4G24610, AT2G34230, AT4G14650, AT3G45190, AT5G41660,
AT3G62620, AT1G71865, AT1G31130, AT3G28922, AT5G57860, AT5G03920, AT5G59895, AT4G08370, AT5G05640, AT3G07250, AT1G04625, AT1G15490, AT2G45530, AT2G06555, AT4G20535, AT1G74929, AT3G07470, AT3G51400, AT3G54065, AT1G45223, AT2G03330, AT1G10750, AT1G72170, AT2G28570, AT5G57060,
AT5G61090, AT4G27845, LETM1, AT4G12825, AT5G19875, AT5G24316, AT1G65425, AT1G74220, AT5G45460, AT4G08280, AT5G40570, EDA24, AT2G38160, AT1G68160, AT2G41150, AT5G35603, AT5G42950, AT4G21780, AT2G23390, AT5G11080, AT1G48325, AT4G04925, AT3G30580, AT5G05735, AT1G64700,
AT3G25577, AT1G05060, AT1G78210, AT2G40715, AT2G16594, AT4G36170, AT1G21925, AT1G64405, AT1G09040, AT1G23110, AT2G23890, AT1G52710, AT3G09570, AT3G26240, AT4G23365, AT1G65020, AT2G15760, AT5G40590, AT3G14860, AT1G17345, AT2G18920, AT3G32904, AT4G22830, AT4G04078, emb1703,
AT3G52561, AT3G06435, AT5G49920, AT1G72690, AT1G15030, AT4G21020, AT5G39800, AT5G25340, AT2G13965, AT5G08500, AT1G27090, AT1G36510, AT2G22720, AT5G17345, AT4G16015, AT2G29628, AT2G07705, AT4G30490, AT4G00585, AT5G64400, AT4G12940, AT5G50070, AT5G40970, AT1G27850, AT2G23067,
AT2G33010, AT5G22875, AT1G06200, AT1G29840, AT1G61760, AT4G16180, AT2G05786, AT1G71480, AT2G44400, AT2G02026, AT5G48175, AT3G50350, AT2G18900, AT4G27400, AT3G05810, AT5G48350, AT3G28875, AT1G06060, AT2G45860, AT5G03750, AT3G54570, AT2G11623, AT3G02975, AT4G20700, AT1G78922,
AT1G52140, AT4G20947, AT2G26695, AT5G52890, AT4G33540, AT3G03560, AT2G18680, AT2G03360, AT1G18180, AT1G52550, AT3G56360, AT2G35540, AT5G48340, AT5G06043, AT3G15650, AT3G30823, AT1G07175, AT4G21213, AT1G43667, AT5G45095, AT1G31250, AT5G13660, AT4G25170, AT5G04600, AT5G23115,
AT5G63060, AT5G35480, AT2G34355, AT4G33310, AT5G63063, AT3G09250, AT4G19485, AT3G56410, AT3G10880, AT2G15830, AT5G46230, AT4G26860, AT5G27010, AT3G08020, AT5G11910, AT2G17905, AT3G15530, AT1G67570, AT5G08660, AT4G15030, AT4G04601, AT5G26070, AT3G19070, AT1G15860, AT1G69340,
AT1G22970, AT1G29370, AT5G25070, AT5G38840, AT1G50530, AT5G44770, AT4G25670, AT1G80315, AT1G08645, AT1G23790, AT5G48655, AT3G14340, AT2G01755, AT1G07795, AT1G33810, AT5G28950, AT1G73740, AT4G01390, AT1G27300, AT1G01240, AT5G04610, AT5G40320, AT5G53780, AT4G39320, AT1G72270,
AT2G41905, AT4G20953, AT5G36661, AT5G50115, AT1G11125, AT2G07774, AT1G44780, AT1G56225, AT2G02490, AT3G28820, AT3G52105, AT1G64455, AT3G09690, AT3G23170, AT4G01110, AT1G12211, AT1G57760, AT1G52603, AT4G16040, AT2G25510, AT1G76240, AT3G47080, AT4G25030, AT3G50123, AT2G16018,
AT1G79985, AT2G31345, AT4G35690, AT1G13490, AT3G46990, AT1G54773, AT5G26180, AT5G18730, AT1G49290, AT5G35690, AT2G46220, AT2G29679, AT1G13760, AT2G34655, TRM10, AT2G40955, AT2G22940, AT5G66420, AT1G63830, AT1G06750, ZPR3, AT5G59760, AT5G64150, AT3G48298, AT5G24480,
AT5G53920, AT3G25240, AT2G26270, AT5G44990, AT2G42040, AT3G55935, AT5G38310, EMB1241, AT5G10580, AT2G14265, AT1G16022, AT4G16695, AT1G61667, AT3G09970, AT1G27110, AT4G20555, AT3G21140, AT5G20190, AT5G29054, AT5G64710, AT3G55690, AT3G17712, AT1G70020, AT1G69510, AT3G43580,
AT2G06904, AT3G07530, IQD22, AT2G41550, AT2G43865, AT1G12810, AT4G12990, AT3G20220, AT3G18940, AT1G55535, AT3G13950, AT4G34630, AT2G46630, AT2G27389, AT3G20890, AT5G45170, AT5G66335, AT3G43420, AT1G07310, AT2G10965, AT4G36230, AT3G62650, AT1G11170, AT4G34420, AT5G39200,
AT5G25970, AT5G03090, AT5G37560, AT1G61450, AT1G11362, AT5G43910, AT1G70335, AT1G72645, AT5G26280, AT4G13130, AT2G33350, AT3G63020, AT5G24600, AT3G23370, AT1G77550, AT5G28780, AT4G29037, AT3G22935, AT4G31350, AT5G42955, AT5G65580, AT3G18295, AT1G18197, AT1G70150, AT2G05294,
AT2G37805, AT5G37340, AT2G20480, AT1G11520, AT1G71470, AT2G11815, AT5G65495, AT1G34795, AT5G23180, AT2G36835, AT5G49580, AT5G49525, AT2G22241, AT2G16535, AT2G04900, AT3G07660, AT4G21902, AT3G13404, AT2G04795, AT3G25030, AT4G21700, AT1G77910, AT3G07510, AT3G29790, AT2G36355,
AT5G28220, AT3G15358, AT4G24175, AT5G64180, AT1G53163, AT1G79915, AT3G47510, AT1G07020, AT2G21237, AT5G14260, AT1G64185, AT1G15085, AT2G34238, AT2G41800, AT3G08600, AT2G41950, AT1G05035, AT2G14095, AT1G57540, AT5G53220, AT5G08780, AT2G44198, AT2G46380, AT5G33330, AT4G13330,
AT1G80520, AT1G33102, AT1G27550, AT4G12930, AT2G07654, AT2G12880, AT5G56480, AT1G65270, AT2G40095, AT2G19350, WIH3, AT3G01327, AT5G59000, AT5G46295, AT3G33528, AT1G36380, AT4G13320, AT5G19595, AT1G52905, AT5G39520, AT5G35110, AT1G29350, AT3G05440, AT3G27355, AT1G52825,
AT3G43400, AT1G31620, AT1G80700, AT5G19960, AT1G69980, AT5G28730, AT5G14790, AT1G44920, AT2G34120, AT3G45555, AT5G20120, AT5G22990, AT3G17152, AT4G28070, AT4G28330, AT2G17975, AT5G60650, AT4G22513, AT3G10116, AT1G31410, AT5G40981, AT5G17270, AT2G36650, AT5G16700, ENODL8,
AT1G72240, AT5G46770, AT2G10615, AT5G20600, AT1G77830, AT1G72600, AT5G54040, AT4G15025, AT5G27093, AT3G04950, AT2G01554, AT1G68380, AT2G44195, AT4G13160, AT5G08630, AT1G53710, AT5G38080, AT1G47780, AT2G06425, AT5G27493, AT3G59120, AT5G63085, AT5G15870, AT3G04650, AT5G38378,
AT1G28240, AT2G37195, AT1G25400, AT2G30350, AT3G61700, AT3G60940, AT5G22140, AT4G25510, AT1G73170, AT1G61575, AT2G02170, AT4G12760, AT4G36370, AT3G56390, AT5G49220, AT2G20650, AT5G53150, AT4G26620, AT4G12170, AT1G48330, AT1G70949, AT1G20990, AT4G13370, AT1G13480, AT1G32630,
AT3G07425, AT1G12320, AT1G22910, AT4G40045, AT3G43970, AT4G15562, AT3G48240, AT1G69760, AT1G05450, AT1G73350, AT2G09970, AT1G67020, AT2G39520, AT1G16680, AT4G37700, AT1G44010, AT2G42190, AT1G01840, AT3G14981, AT1G70990, AT1G43310, AT5G60400, AT3G28956, AT3G13780, AT5G36520,
AT4G15245, AT3G07568, AT3G19530, AT5G36350, AT1G52315, AT2G16760, AT2G36854, AT1G56530, AT2G07613, AT3G49305, AT5G64780, AT2G12875, AT5G25870, AT4G17150, AT1G29435, AT3G52710, AT1G35410, AT2G20362, AT4G23390, AT3G59130, AT5G29210, AT1G61565, AT1G63615, AT2G16040, AT3G51000,
AT5G12236, AT1G34046, AT1G67060, SOFL2, AT5G22555, AT5G26090, AT5G53420, AT1G17744, AT4G26630, EDA4, AT1G22750, AT1G18850, AT2G34540, AT4G13615, AT3G22620, AT2G24460, AT1G50325, AT3G26360, AT1G20405, AT5G06380, AT4G15096, AT4G22475, AT1G52720, AT1G03260, AT5G09570,
AT2G47350, AT5G22040, AT2G15220, AT3G62850, AT2G07827, AT5G56020, AT2G44230, AT1G43020, AT1G56085, AT3G57930, TRM19, EIP9, AT3G62810, AT2G01800, AT5G37400, AT5G17150, NDP1, AT1G49170, AT1G34070, AT4G27620, AT4G18070, AT1G05540, AT2G22080, AT5G46395, AT5G05598,
AT2G03667, AT2G46420, AT3G52941, AT1G28630, AT4G20420, AT5G40270, AT1G04555, AT2G03630, AT1G26773, AT1G79170, AT4G32230, AT4G36850, AT1G27150, AT1G02575, AT3G24514, AT1G24996, AT5G14970, AT1G60760, AT2G19180, AT1G17030, NOXY2, AT1G16690, AT1G56460, SEH, AT2G27780,
AT2G33520, AT5G43040, AT1G02965, AT3G59460, AT3G01185, NodGS, AT5G60720, AT5G37760, AT2G12170, emb2170, AT5G45570, AT5G26850, AT3G02120, AT1G42190, AT1G23180, AT1G50000, AT5G25330, AT1G31175, AT3G19030, AT1G65346, AT1G24148, AT1G54110, AT5G09580, AT4G37860, AT2G41640,
AT5G36657, AT3G42870, AT3G26730, AT1G64584, AT3G55860, AT4G37820, AT5G44660, AT3G18670, AT1G47885, AT5G44590, AT1G67865, AT1G44740, AT5G52500, AT3G12050, AT4G24380, AT1G34630, AT5G46130, AT1G23660, AT4G33560, AT5G03310, AT4G25845, AT3G26445, AT3G30222, AT5G48690, AT1G65120,
AT1G14990, AT3G11150, AT3G52230, AT4G32860, AT5G45410, AT5G01910, AT1G48460, AT3G16120, AT5G43210, AT3G09162, AT5G62960, AT1G73885, AT3G13630, AT2G03822, AT2G19890, AT1G05720, AT2G17080, AT3G24060, AT1G11655, AT4G00560, AT5G11640, AT3G02677, AT3G57310, AT1G55945, AT5G37210,
TRFL10, AT3G55720, AT5G18735, AT3G62190, AT5G67245, AT3G53294, AT2G01023, AT2G15270, AT3G15760, AT5G52800, AT5G17120, AT4G32780, AT5G40620, AT2G16520, AT5G55750, AT5G52965, AT4G26380, AT5G27340, AT4G39900, AT1G36980, AT4G31260, AT4G16807, AT1G14048, AT3G45285, AT2G27650,
AT1G70180, AT2G33400, AT1G27870, AT2G07623, HBP5, AT5G58375, AT4G02100, AT2G19365, TRM7, AT4G15770, AT5G12260, AGP12, AT3G61980, AT1G15800, AT5G06270, AT3G51980, TRM12, AT4G08593, AT3G44704, AT1G65481, AT1G32920, AT1G68845, AT4G18740, AT2G28150, AT1G14270,
AT3G53860, AT5G24215, AT3G61826, AT2G32785, AT1G21864, AT5G02720, AT5G46060, AT1G67880, AT1G35420, AT3G50010, AT5G41025, AT3G53075, AT2G19260, AT4G17650, AT5G05720, AT5G63135, AT3G01160, AT2G25730, AT5G42965, AT1G31310, AT4G16535, AT4G04265, AT4G18215, AT1G34015, AT5G62573,
AT4G14120, AT3G23910, AT3G13510, AT2G27313, AT3G42160, TRM8, AT5G57950, AT4G31715, AT1G02380, AT2G31480, AT4G23120, AT3G53065, AT1G22230, AT4G32750, AT5G58990, AT4G05240, AT4G35025, AT3G24516, AT2G10450, AT4G17960, OEP7, AT1G56620, AT2G27402, AT4G03600, AT5G09540,
AT1G15640, AT1G43320, AT3G26850, AGP22, emb2738, AT1G48540, AT5G14895, AT5G05830, AT1G80940, AT2G47820, AT5G22430, AT4G09840, AT2G45405, AT3G55672, AT2G44870, AT5G40510, AT3G29180, AT4G09630, AT1G29530, AT5G22390, AT4G20030, AT3G12410, AT4G37240, AT1G50020, AT3G53050,
AT3G11720, AT2G46230, AT1G23600, AT5G17670, AT2G02520, AT1G06010, AT1G30880, AT4G00295, AT1G77855, AT3G21465, AT1G03820, AT3G06710, AT3G52700, AT3G17227, AT5G36280, AT5G20790, AT1G65170, AT5G55210, AT1G79190, AT5G35604, AT1G24270, AT2G03567, AT2G37930, AT2G32640, AT1G60670,
AT2G46000, AT3G44703, AT1G20730, AT1G76705, AT2G25720, AT1G52430, AT5G63100, AT1G09290, AT1G22790, AT2G38465, AT5G01030, AT4G31360, AT3G57787, AT5G48320, AT4G08868, AT3G47341, AT4G10220, AT3G51500, AT5G28919, AT5G09445, AT2G31725, AT5G15260, AT5G40800, AT4G24026, AT3G25910,
AT4G12900, AT1G10800, AT2G47844, AT5G01895, YCF37, AT3G32160, AT3G24690, AT1G10280, AT2G18970, AT3G01260, AT2G31600, AT1G10530, AT1G73940, AT1G47395, AT2G34240, AT4G17215, AT2G11773, AT2G41375, AT2G36930, AT3G26140, AT5G55770, AT1G05790, AT5G17130, AT3G32190, AT1G40086,
AT4G23895, AT4G10970, AT5G38760, AT4G15053, AT1G09880, AT4G25920, AT3G04990, AT4G01350, AT5G41908, ARO3, AT4G38120, AT5G44063, AT5G64590, AT3G21405, AT3G10810, AT5G28442, AT5G54360, AT2G47935, DIP2, AT5G44565, AT1G56105, AT5G16486, AT5G56100, AT5G44495, AT3G46300,
AT1G79740, AT2G25169, AT5G53330, AT5G36980, AT4G01735, AT1G24256, AT1G15970, AT5G05570, AT3G42723, AT5G52655, AT1G35880, AT1G78890, AT3G28335, AT2G27830, AT5G45030, AT4G10300, AT4G24430, AT5G54410, AT4G12495, AT1G68340, AT1G24575, AT5G34887, AT1G16445, AT4G01516, AT1G34792,
AT5G52980, AT1G35490, AT5G65540, AT5G31412, AT3G58800, AT5G37410, AT2G44370, AT5G36540, AT4G22530, AT1G10417, AT2G15960, AT5G49560, AT5G36720, AT3G11405, AT1G21528, AT1G55380, AT2G30230, AT1G04985, AT3G22125, AT5G18640, AT5G54370, AT1G63300, AT3G06840, AT3G51750, AT3G06436,
AT5G18540, AT5G18850, AT5G22170, AT2G47010, AT1G29041, AT1G34570, AT1G75125, AT4G23490, AT1G43665, AT2G35733, AT1G15625, AT1G59865, AT3G09035, AT3G22530, AT5G57569, AT1G05870, AT4G12000, AT1G76965, AT1G58235, AT2G36030, AT5G20970, AT5G04030, AT1G23150, AT4G22463, AT4G05071,
AT1G30470, AT1G22850, AT1G73750, AT5G13950, AT4G39630, AT1G27555, AT3G25200, AT1G01130, AT4G24880, AT3G22723, AT1G70640, AT2G01050, AT3G32380, AT5G18310, AT2G07599, AT4G30750, AT1G04290, AT4G32560, AT3G02900, AT4G03566, AT2G32970, AT2G25120, AT1G44224, AT1G64795, AT4G01895,
AT4G13575, AT1G77960, AT1G23270, AT5G11975, AT2G46150, CIP4, SUO, AT2G45250, AT2G04500, AT2G41390, AT2G47340, AT1G69020, AT2G05915, AT5G67170, AT3G44430, AT4G16840, AT4G21515, AT2G10260, AT4G19550, AT1G71910, AT1G52420, AT4G16510, AT3G10527, AT2G30430, AT2G32520,
AT1G21722, AT1G06340, Cand8, AT1G08530, AT1G71080, AT1G21930, AT4G26290, AT3G23123, AT3G55910, AT5G33806, AT1G64235, AT3G01060, AT1G73320, AT3G04440, AT3G04020, AT5G04937, AT5G58005, AT1G63055, AT3G11420, AT2G44280, AT1G05894, AT4G08430, AT2G12462, AT3G62695, AT5G06280,
AT5G35320, AT5G48575, AT3G63040, AT3G01980, AT1G55917, AT4G33930, AT5G03553, AT5G65740, AT5G22545, AT3G61660, AT5G45660, AT5G10660, AT3G30220, AT4G37080, AT1G70780, AT4G04360, AT1G16820, AT3G04700, ZCF37, AT1G71240, AT1G34850, AT5G55440, AT1G22600, AT3G45570, AT3G18240,
AT2G43990, AT5G21020, BBX26, AT2G15029, AT4G07940, AT3G45620, AT4G17140, AT2G10975, AT5G15581, AT3G26855, AT1G62045, AT4G33550, AT5G13310, AT2G01070, AT3G27473, AT5G36490, AT2G22320, AT3G05035, AT2G29654, AT1G65140, AT5G60680, AT5G57510, AT1G30475, AT5G36330, AT2G42230,
AT5G37715, AT4G15563, AT1G14060, AT2G37870, AT5G54880, AT3G29639, AT1G07680, AT5G51880, AT1G29540, AT3G20555, AT5G25490, AT5G45590, MDP40, AT3G51730, AT1G68820, AT5G14990, AT2G10556, AT1G34320, AT3G62780, AT4G01290, AT2G20873, AT1G53760, AT3G24210, MEE18, PHIP1,
AT5G25990, AT3G07640, AT2G21560, AT4G07526, AT1G60560, AT2G21810, AT3G47675, AT4G12334, AT4G03292, AT5G24340, AT4G13530, AT5G62860, AT2G46765, AT5G65440, AT5G43490, AT3G43470, AT1G62970, AT3G09580, AT2G36895, AT1G25420, AT4G30990, AT1G44890, AT3G61480, AT1G03030, AT2G03180,
AT2G35555, AT2G01260, AT1G25500, AT5G43770, AT4G36580, AT5G15390, AT1G74860, AT1G55450, AT4G16850, AT1G26255, AT4G39840, AT5G25995, AT5G54585, AT3G14160, AT3G01250, AT2G38500, AT1G16630, AT4G20470, AT1G26976, AT3G24450, AT4G21720, AT1G67050, AT2G30930, AT4G10890, AT2G14660,
AT4G23540, AT4G11547, AT1G26761, AT1G15350, AT1G22980, AT5G62650, AT1G73510, AT5G23550, AT3G18282, AT1G22060, AT1G29620, AT1G29270, AT1G04000, AT3G01730, AT3G28220, AT2G47885, AT4G10895, AT5G30341, AT5G46085, AT2G39170, AT1G27565, AT5G64830, AT5G04080, AT3G03590, AT4G15070,
AT2G30960, AT1G50760, AT2G13900, AT5G38197, AT1G60010, AT5G27830, AT5G50565, AT5G28690, AT5G57770, AT3G62400, AT5G14995, AT5G35475, AT1G23170, AT5G44010, AT1G29850, AT4G02090, AT3G15750, AT3G55665, AT5G46660, AT5G19675, AT3G13020, AT3G26742, AT4G06536, AT2G47115, AT1G80970,
AT4G37445, AT4G31875, AT4G27980, AT3G25930, AT5G28630, AT1G70340, BBX29, AT2G38350, AT1G61105, AT4G20575, AT3G62080, AT5G11220, AT1G70870, AT5G20130, AT3G17900, AT5G23110, AT1G01355, AT2G25570, AT1G53610, AT5G50540, iqd33, AGP11, AT2G02730, AT4G16450, AT3G26050,
AT5G24170, AT1G58025, AT2G45940, AT3G46450, AT4G18150, AT3G52360, AT5G49640, AT5G53020, AT3G04410, AT5G44060, AT1G55390, AT1G35617, AT5G36470, AT3G10120, AT3G48675, PELPK2, AT3G44020, AT5G61110, AT5G51090, AT2G13430, AT5G61950, AT2G43470, AT3G32930, TRM24, AT1G03687,
AT2G39580, AT1G12665, AT1G19980, AT5G14560, AT1G02070, AT2G24950, AT2G38646, AT2G27430, AT3G58110, AT4G14805, ATA20, AT1G57613, AT2G41225, AT1G11500, AT3G23633, AT3G05937, AT3G62920, AT3G13030, AT2G34530, AT5G63340, AT1G35430, AT4G28820, AT5G52770, AT1G48070, AT3G60380,
AT3G14430, AT1G31835, AT4G22370, AT3G13140, AT3G21610, AT2G07643, AT5G03130, AT2G19660, AT1G68490, AT3G15578, AT2G12205, AT1G67855, AT2G42180, AT5G05113, AT4G07995, AT1G36745, AT3G03020, AT4G13550, AT5G26720, AT3G49300, AT2G05755, AT5G59140, AT2G43540, AT4G11211, AT5G18150,
AT1G40104, AT2G21850, AT5G08580, AT4G27610, AT3G28980, AT3G43880, AT4G28870, AT1G12800, AT4G20835, AT2G24945, AT5G66550, AT4G17590, AT5G60215, AT5G19590, AT2G20950, AT1G54217, AT2G24205, AT4G20000, AT3G51660, AT5G54170, AT2G07310, AT5G08750, AT1G29355, AT1G78460, AT5G07950,
AT5G67550, AT1G61600, AT4G12840, AT5G36430, AT3G13310, AT5G42895, AT2G02880, AT4G15150, AT2G32910, AT1G17665, AT5G47455, LAF3, AT5G18140, AT4G33860, AT3G43480, AT4G22960, AT4G36600, AT5G41470, AT1G11572, AT1G19260, AT4G19275, AT1G26740, AT5G18740, AT1G55140, AT2G37680,
AT5G19190, AT3G05250, AT3G15680, AT2G04622, AT3G58877, AT5G25940, AT1G16840, AT2G37780, AT5G37793, AT4G01915, AT2G21385, AT2G21180, AT5G39870, AT3G02860, AT2G26750, AT1G48580, AT1G31243, AT2G20940, AT2G16270, AT5G20810, AT2G42065, AT4G27590, AT1G34815, AT5G24130, AT2G10560,
AT3G56510, AT3G01322, AT4G35110, AT1G53120, AT5G37550, AT1G68250, AT2G06675, AT5G42053, AT1G61090, AT1G23915, AT3G24093, AT3G26390, NUB1, AT3G60260, AT5G54870, AT5G39220, AT1G78476, AT1G75770, AT3G27410, AT5G58110, AT3G19970, AT1G26921, AT5G37290, AT2G40085, AT5G39024,
AT2G05250, AT3G60300, AT3G19900, AT3G06340, AT5G21900, AT4G02655, AT2G28671, AT3G09120, AT1G16770, AT2G07658, AT4G15056, AT5G36400, AT5G44585, AT1G36756, AT1G36925, AT1G44990, AT2G01410, AT1G47657, AT1G24040, AT4G30630, AT5G54540, AT5G08695, AT4G37022, AT3G28120, AT5G20045,
AT4G10843, AT1G35353, AT2G07981, AT4G36610, emb1579, AT1G75335, AT1G48170, AT2G21727, AT5G47940, AT2G17240, AT5G36500, AT4G05612, AT4G15240, AT4G03200, AT2G43220, AT1G68140, AT5G50365, AT3G02370, AT3G53330, AT2G01913, AT1G70420, AT1G13500, MEE44, AT3G17350, AT3G09080,
AT5G54043, AT1G12180, AT4G19480, GRP-3, AT5G06480, AT1G52415, AT5G61660, AT1G14642, IQD26, AT3G33393, AT4G13690, AT1G41820, AT5G05285, AT1G75170, AT5G22180, AT5G18130, APD3, AT2G41990, AT3G03500, AT3G12190, AT1G05575, AT4G33905, AT4G01245, AT1G02540, AT1G52343,
AT4G38020, AT5G26640, AT3G11890, AT3G24255, AT2G32020, AT4G09970, AT3G52100, AT5G36225, TRM22, AT3G60060, AT4G27415, AT1G74385, AT2G29605, AT3G15395, AT5G38380, AT4G24275, ELF5, AT3G04350, AT4G17010, AT3G59640, AT4G15050, AT1G36623, AT1G31335, AT1G71730, AT5G57820,
AT3G21310, AT1G26750, AT4G30760, AT2G40630, GRP3S, AT5G23380, AT1G34855, AT3G45673, AT2G20150, AT5G26260, AT5G47440, AT3G29637, AT5G39170, AT1G11608, AT1G49310, AT5G29624, AT5G34828, AT5G60150, AT1G13520, AT4G38300, AT1G70505, AT4G13600, AT1G20683, AT1G51920, AT4G21970,
AT1G61710, AT5G60380, AT4G15160, AT5G63270, AT3G03170, AT5G48657, AT5G26622, AT2G07646, AT4G19370, AT5G17847, AT5G66290, AT5G53650, AT3G45500, AT3G61370, AT1G77880, AT1G63810, AT5G07572, AT3G48630, AT3G17365, AT5G50335, AT3G56730, AT2G36560, AT3G12650, AT5G62950, AT5G20100,
AT5G26692, AT1G02290, AT4G01995, AT2G31018, AT4G25870, AT5G55508, AT1G09920, AT4G27380, AT5G22160, AT1G64260, AT4G08691, AT3G47965, AT4G33610, AT5G44680, AT3G15635, AT5G51650, AT2G25565, AT2G41515, AT5G37478, AT1G20680, AT1G43760, AT1G66820, AT5G59460, AT5G28720, AT1G58460,
AT4G08097, AT1G73390, AT5G65180, AT1G30250, AT1G51770, AT5G60750, AT5G38900, AT1G27008, AT3G43645, AT3G26750, AT1G33290, AT2G14830, MEE22, AT1G45150, AT3G50550, AT2G32840, AT4G00953, AT4G35655, AT2G05645, AT1G80865, AT4G34180, AT5G45850, AT3G07565, AT2G20390, AT1G76230,
AT1G07220, AT3G30525, AT1G04105, AT5G17350, AT3G20680, AT4G23380, AT5G45740, AT3G06070, AT1G72880, AT3G18430, AT1G07280, AT5G57535, AT1G35210, AT3G49460, AT4G26965, AT2G17740, AT2G10940, AT4G25315, AT4G31960, AT1G10875, AT2G11778, AT4G19620, AT5G54930, AT5G01390, AT5G52220,
AT1G80630, AT5G07570, AT3G26550, AT5G04440, AT4G23355, AT5G38170, AT1G28135, AT2G44250, AT1G29240, AT5G35640, AT2G32360, AT3G02390, AT3G07400, AT2G35790, AT3G08780, AT1G63205, AT4G09520, AT2G20410, AT4G02405, AT4G34345, AT1G60720, AT1G35183, AT3G15359, SOFL1, AT5G16940,
AT4G19150, AT1G50575, AT2G19710, AT1G77525, AT3G01660, AT2G07810, AT3G48185, AT4G21500, AT3G61270, AT2G28690, AT5G61412, AT1G35215, AT2G46640, AT3G45275, AT5G25280, AT5G04680, AT3G17890, AT1G12030, AT5G41763, AT3G12545, AT3G23122, AT1G48190, AT1G35255, AT2G32130, AT5G36440,
AT3G01319, AT5G06220, AT3G05858, AT1G68330, AT1G50440, AT5G03120, AT1G55830, AT3G27470, AT3G09960, AT2G07628, AT5G27710, AT1G52870, AT3G59370, AT3G28155, AT5G06790, AT5G19430, AT2G21350, AT5G42760, AT5G60265, AT4G00895, AT1G15230, AT1G01440, AT5G54340, AT3G45252, AT5G08770,
AT1G69210, AT1G05440, AT4G07524, AT4G00342, AT5G01070, AT2G07684, AT5G65609, AT5G51960, AT1G67660, AT2G32380, AT3G27490, AT3G15604, AT5G20447, AT3G49880, AT1G21010, AT1G10820, OSH1, AT1G62420, AT5G64480, AT5G44470, AT5G62110, AT3G45830, AT3G01323, AT3G42995, AT1G74290,
AT3G32130, AT3G48200, AT3G13677, AT2G20605, AT5G33390, AT1G63820, AT1G76780, AT5G42504, AT1G01730, AT5G13880, AT5G17390, AT1G21090, AT1G04340, AT4G31405, AT2G37910, AT1G34317, AT2G24440, AT2G02680, AT1G20770, AT1G57765, AT2G16592, AT1G69890, AT1G22520, AT3G01015, AT4G00780,
AT3G57970, AT3G48450, AT5G27020, AT5G23460, AT4G28706, AT3G63215, AT3G53080, AT1G13825, AT1G80850, AT1G49470, AT5G38865, AT2G35935, AT1G20890, AT3G46470, AT3G57890, AT2G27140, AT2G39805, AT5G13920, AT2G34340, AT2G02620, AT1G52510, AT4G38550, AT3G57320, AT3G32200, AT3G23540,
AT4G32100, AT5G01650, AT2G17787, AT3G45800, AT1G32280, AT1G24600, AT1G80245, AT4G05018, AT4G04940, AT3G21305, emb1967, AT4G03113, AT1G76020, AT1G61095, AT5G59830, RD2, AT2G29020, AT5G46297, COR27, AT1G72720, AT3G04443, AT4G02220, AT2G31560, AT3G16330, AT5G50910,
AT4G17070, AT1G49260, AT3G19920, AT3G13435, AT1G63610, GRP9, AT1G71000, AT3G01329, AT2G09388, AT3G19610, AT3G22410, AT3G12955, MAP18, AT3G19680, AT4G28703, AT3G03828, AT2G45840, AT5G06430, AT3G24250, AT2G38690, AT5G39530, AT3G01572, AT3G50800, AT2G39851, AT4G35170,
AT2G21185, AT5G14105, AT4G20880, AT5G39471, AT2G45520, AT5G41420, AT3G53980, AT1G73780, AT4G01200, AT5G46310, AT4G14810, AT5G02660, AT5G11425, AT2G02410, AT5G15265, AT3G22520, AT1G63206, AT2G13275, AT3G22235, AT3G43572, AT2G41945, AT5G64850, AT5G36410, AT4G38213, AT5G50560

Identifier: 35
Child terms with annotated genes: not assigned > annotated (6381); not assigned > not annotated (7556)
